One subsystem of Gut microbiome atlas model msp_0523, a genome-scale metabolic model of unclassified Alistipes (metagenomic species pangenome msp_0523): 4 reactions.
The model file names no subsystems; reactions are grouped by the subsystem or pathway that their identifiers have in BiGG, VMH, KEGG or MetaCyc, so a group may be only a fragment of its pathway.

- H2O + 3-Chloroallyl aldehyde -> 3 H+ + trans-3-Chloroacrylic acid in the cytosol. rxn03552 (EC 1.2.1.3), no gene assigned.
- H2O + NAD + 2-Chloroethanal -> NADH + 2 H+ + Chloroacetic acid in the cytosol. Chloroacetaldehyde:NAD+ oxidoreductase (EC 1.2.1.3), no gene assigned.
- H2O + cis-3-Chloroallyl aldehyde -> 3 H+ + cis-3-Chloroacrylic acid in the cytosol. rxn06890 (EC 1.2.1.3), no gene assigned.
- H2O + ATP + H+ + Ethyne + Reducedferredoxin <-> ADP + Phosphate + Ethylene + Oxidizedferredoxin in the cytosol. rxn06926 (EC 1.18.6.1), no gene assigned.

Subsystem: Chloroalkane and chloroalkene degradation